Efferocytosis - Candidatus Rickettsiella viridis
KEGG pathway rvi04148
Organism: Candidatus Rickettsiella viridis (Prokaryotes > Bacteria > other Gammaproteobacteria > Rickettsiella)
Derived from the reference map by orthology, which does not show that the pathway is active here.
Class: Cellular Processes > Transport and catabolism

Genes
  rocF (RVIR1_11290): arginase [K01476; EC 3.5.3.1]
  speF (RVIR1_13590): ornithine decarboxylase [K01581; EC 4.1.1.17]
